Organism: Zea mays
Source: MapMan bin assignment (MapMan store resource 537)

Genes assigned to this bin (1):
- LOC100282414 (uncharacterized LOC100282414)

MapMan bin: Cellular respiration > oxidative phosphorylation > ATP synthase complex > assembly > chaperone (ATP12)
Identifier: 2.4.6.3.3
Parent bin: Cellular respiration > oxidative phosphorylation > ATP synthase complex > assembly
